Organism: Coffea canephora
Source: MapMan bin assignment (PLAZA 5.0)

Genes assigned to this bin (1):
- Cc02_g23320

MapMan bin: Protein biosynthesis > mRNA quality control > NMD Nonsense-Mediated Decay > co-effector protein (UPF3)
Identifier: 17.3.2.5
Parent bin: Protein biosynthesis > mRNA quality control > NMD Nonsense-Mediated Decay
